(R)-mevalonate biosynthesis in Drosophila mauritiana

Class: Metabolic intermediate biosynthesis. Proteins placed by automatic annotation (unreviewed entries).

Sub-pathway: (R)-mevalonate from acetyl-CoA
Step 2 of 3: hydroxymethylglutaryl-CoA synthase (EC 2.3.3.10). Genes: LOC117136094 (A0A6P8J9Y4)
  acetoacetyl-CoA + acetyl-CoA + H2O = (3S)-3-hydroxy-3-methylglutaryl-CoA + CoA + H(+) [RHEA:10188]
Step 3 of 3: hydroxymethylglutaryl-CoA reductase (NADPH) (EC 1.1.1.34). Genes: LOC117145073 (A0A6P8KTB7)
  (R)-mevalonate + 2 NADP(+) + CoA = (3S)-3-hydroxy-3-methylglutaryl-CoA + 2 NADPH + 2 H(+) [RHEA:15989]
